A KEGG organism pathway
Organism: Anser brachyrhynchus (Pink-footed goose)
The steps and any description are KEGG's general ones. This genome's genes are matched to them by orthology.
Only part of this genome's gene assignments is listed here.

Reactions
  (25R)-3-Oxocholest-4-en-26-oyl-CoA <=> (25S)-3-Oxocholest-4-en-26-oyl-CoA (R13462, EC 5.1.99.4). Catalysed by alpha-methylacyl-CoA racemase: AMACR (308185407).

This pathway is Steroid degradation - Anser brachyrhynchus (Pink-footed goose).
KEGG pathway abrc00984
Class: Metabolism > Xenobiotics biodegradation and metabolism
